EMBL GEMs Deinococcus misasensis DSM 22328: Histidine metabolism
Organism: Deinococcus misasensis DSM 22328
12 reactions and 14 genes.
The model file names no subsystems; reactions are grouped by the subsystem or pathway that their identifiers have in BiGG, VMH, KEGG or MetaCyc, so a group may be only a fragment of its pathway.

reaction | equation | compartment | EC | gene rule | PMID
ALLTAHr: Allantoate amidinohydrolase  reversible | Allantoate + H2O <=> (-)-Ureidoglycolate + Urea | cytosol | 3.5.3.4 | WP_034336643.1 | -
HISTP: Histidinol-phosphatase | H2O + L-Histidinol phosphate => L-Histidinol + Phosphate | cytosol | 3.1.3.15 | WP_034339089.1 or WP_034341263.1 or WP_034342667.1 | -
HISTD: Histidinol dehydrogenase | H2O + L-Histidinol + 2 Nicotinamide adenine dinucleotide => 3 H+ + L-Histidine + 2 Nicotinamide adenine dinucleotide - reduced | cytosol | 1.1.1.23 | WP_034338783.1 | -
HISDr: Histidase r | L-Histidine => Ammonium + Urocanate | cytosol | 4.3.1.3 | WP_034341187.1 | -
URCN: Urocanase | H2O + Urocanate => 4-Imidazolone-5-propanoate | cytosol | 4.2.1.49 | WP_084571418.1 | -
IZPN: Imidazolonepropionase | H2O + 4-Imidazolone-5-propanoate => H+ + N-Formimidoyl-L-glutamate | cytosol | 3.5.2.7 | WP_034341186.1 | -
PRMICI: 1-(5-phosphoribosyl)-5-[(5-phosphoribosylamino)methylideneamino)imidazole-4-carboxamide isomerase | 1-(5-Phosphoribosyl)-5-[(5-phosphoribosylamino)methylideneamino]imidazole-4-carboxamide <=> 5-[(5-phospho-1-deoxyribulos-1-ylamino)methylideneamino]-1-(5-phosphoribosyl)imidazole-4-carboxamide | cytosol | 5.3.1.16 | WP_084571619.1 | -
IG3PS: Imidazole-glycerol-3-phosphate synthase | L-Glutamine + 5-[(5-phospho-1-deoxyribulos-1-ylamino)methylideneamino]-1-(5-phosphoribosyl)imidazole-4-carboxamide => 5-Amino-1-(5-Phospho-D-ribosyl)imidazole-4-carboxamide + D-erythro-1-(Imidazol-4-yl)glycerol 3-phosphate + L-Glutamate + H+ | cytosol | 4.1.3.- | WP_034340023.1 or (WP_034339087.1 and WP_034340023.1) | -
IGPDH: Imidazoleglycerol-phosphate dehydratase | D-erythro-1-(Imidazol-4-yl)glycerol 3-phosphate => H2O + 3-(Imidazol-4-yl)-2-oxopropyl phosphate | cytosol | 4.2.1.19 | WP_034339089.1 | -
PRPPS: Phosphoribosylpyrophosphate synthetase | ATP + Alpha-D-Ribose 5-phosphate <=> AMP + H+ + 5-Phospho-alpha-D-ribose 1-diphosphate | cytosol | 2.7.6.1 | WP_034337457.1 | -
ATPPRT: ATP phosphoribosyltransferase | ATP + 5-Phospho-alpha-D-ribose 1-diphosphate => Diphosphate + 1-(5-Phosphoribosyl)-ATP | cytosol | 2.4.2.17 | WP_051963737.1 | -
PRATPP: Phosphoribosyl-ATP pyrophosphatase | H2O + 1-(5-Phosphoribosyl)-ATP => H+ + Diphosphate + 1-(5-Phosphoribosyl)-AMP | cytosol | 3.6.1.31 | WP_034339903.1 | -